One subsystem of EMBL GEMs Prosthecobacter debontii ATCC 700200, a genome-scale metabolic model of Prosthecobacter debontii ATCC 700200: 10 reactions and 10 genes.
The model file names no subsystems; reactions are grouped by the subsystem or pathway that their identifiers have in BiGG, VMH, KEGG or MetaCyc, so a group may be only a fragment of its pathway.

reaction | equation | compartment | EC | gene rule | PMID
Allantoate amidinohydrolase  reversible | Allantoate + H2O ⇌ (-)-Ureidoglycolate + Urea | cytosol | 3.5.3.4 | - | -
Histidinol-phosphatase | H2O + L-Histidinol phosphate → L-Histidinol + Phosphate | cytosol | 3.1.3.15 | WP_078813301.1 or WP_078813654.1 | -
Histidinol dehydrogenase | H2O + L-Histidinol + 2 NAD+ → 3 H+ + L-Histidine + 2 NADH | cytosol | 1.1.1.23 | WP_078814060.1 | -
Phosphoribosylpyrophosphate synthetase | ATP + Alpha-D-Ribose 5-phosphate ⇌ AMP + H+ + 5-Phospho-alpha-D-ribose 1-diphosphate | cytosol | 2.7.6.1 | WP_078813374.1 | -
ATP phosphoribosyltransferase | ATP + 5-Phospho-alpha-D-ribose 1-diphosphate → Diphosphate + 1-(5-Phosphoribosyl)-ATP | cytosol | 2.4.2.17 | WP_078814364.1 | -
Phosphoribosyl-ATP pyrophosphatase | H2O + 1-(5-Phosphoribosyl)-ATP → H+ + Diphosphate + 1-(5-Phosphoribosyl)-AMP | cytosol | 3.6.1.31 | WP_078812741.1 | -
Phosphoribosyl-AMP cyclohydrolase | H2O + 1-(5-Phosphoribosyl)-AMP → 1-(5-Phosphoribosyl)-5-[(5-phosphoribosylamino)methylideneamino]imidazole-4-carboxamide | cytosol | 3.5.4.19 | WP_078812741.1 | -
1-(5-phosphoribosyl)-5-[(5-phosphoribosylamino)methylideneamino)imidazole-4-carboxamide isomerase | 1-(5-Phosphoribosyl)-5-[(5-phosphoribosylamino)methylideneamino]imidazole-4-carboxamide ⇌ 5-[(5-phospho-1-deoxyribulos-1-ylamino)methylideneamino]-1-(5-phosphoribosyl)imidazole-4-carboxamide | cytosol | 5.3.1.16 | WP_078813105.1 | -
Imidazole-glycerol-3-phosphate synthase | L-Glutamine + 5-[(5-phospho-1-deoxyribulos-1-ylamino)methylideneamino]-1-(5-phosphoribosyl)imidazole-4-carboxamide → 5-Amino-1-(5-Phospho-D-ribosyl)imidazole-4-carboxamide + D-erythro-1-(Imidazol-4-yl)glycerol 3-phosphate + L-Glutamate + H+ | cytosol | 4.1.3.- | WP_078815212.1 or WP_078816166.1 or (WP_078815212.1 and WP_078816166.1) | -
Imidazoleglycerol-phosphate dehydratase | D-erythro-1-(Imidazol-4-yl)glycerol 3-phosphate → H2O + 3-(Imidazol-4-yl)-2-oxopropyl phosphate | cytosol | 4.2.1.19 | WP_078815213.1 | -

Subsystem: Histidine metabolism